# Atrazine degradation - Dietzia sp. JS16-p6b
KEGG pathway diz00791
Organism: Dietzia sp. JS16-p6b (Prokaryotes > Bacteria > Actinomycetota > Dietzia)
Projected from a reference pathway through KEGG orthologs, so not all of it need apply to this organism.
Class: Metabolism > Xenobiotics biodegradation and metabolism

Reactions
* Urea => CO2. Urea + H2O <=> CO2 + 2 Ammonia (R00131, EC 3.5.1.5). Catalysed by urease subunit gamma: CT688_12740.
* Urea => Urea-1-carboxylate. ATP + Urea + HCO3- <=> ADP + Orthophosphate + Urea-1-carboxylate (R00774, EC 6.3.4.6). Catalysed by urea/guanidine carboxylase: CT688_00500.
* Urea-1-carboxylate => CO2. Urea-1-carboxylate + H2O <=> 2 CO2 + 2 Ammonia (R00005, EC 3.5.1.54). Catalysed by allophanate hydrolase: atzF (CT688_00505).
* Urea => HCO3-. Urea + 2 H2O <=> HCO3- + 2 Ammonia (R13420, EC 3.5.1.5). Catalysed by urease subunit gamma: CT688_12740.
* ATP + Guanidine + HCO3- <=> ADP + Orthophosphate + Carboxyguanidine (R13626, EC 6.3.4.26). Catalysed by urea/guanidine carboxylase: CT688_00500.
